Asparagine biosynthesis in Dongshaea marina DM2

Genome GCF_003072645.1 (Gammaproteobacteria); 2 of 2 orthologous groups present.

- AsnA, Asparagine synthetase A (COG2502; EC 6.3.1.1): DB847_RS02855 (WP_108649355.1, 330 aa)
- AsnB, Asparagine synthetase B (glutamine-hydrolyzing) (COG0367; EC 6.3.5.4): DB847_RS10890 (WP_108650702.1, 556 aa), DB847_RS14560 (WP_108651349.1, 669 aa), DB847_RS15830 (WP_199911590.1, 510 aa), DB847_RS25110 (WP_234418631.1, 92 aa)
